Organism: Porphyra umbilicalis. Proteins placed by automatic annotation (unreviewed entries).

Sub-pathway: L-valine from pyruvate
Step 1 of 4: acetolactate synthase (EC 2.2.1.6). Genes: ilvB (J7F698), ilvH (J7F7H9)
  2 pyruvate + H(+) = (2S)-2-acetolactate + CO2 [RHEA:25249]
Step 3 of 4: dihydroxy-acid dehydratase (EC 4.2.1.9). Genes: BU14_0510s0016 (A0A1X6NT62)
  (2R,3R)-2,3-dihydroxy-3-methylpentanoate = (S)-3-methyl-2-oxopentanoate + H2O [RHEA:27694]
  (2R)-2,3-dihydroxy-3-methylbutanoate = 3-methyl-2-oxobutanoate + H2O [RHEA:24809]

Not placed at a step:
Other members. Genes: BU14_0353s0024 (A0A1X6NXW7)

Pathway: L-valine biosynthesis (amino-acid biosynthesis) in Porphyra umbilicalis.
